Thymidylate biosynthesis in Pseudopuniceibacterium antarcticum HQ09

Genome GCF_014899185.1 (Alphaproteobacteria); 4 of 7 orthologous groups present.

- Dcd, dCTP deaminase (COG0717; EC 3.5.4.13): F3W81_RS05480 (WP_193082635.1, 358 aa)
  dCTP + H2O + H(+) = dUTP + NH4(+)
- Dut, dUTP pyrophosphatase (dUTPase) (COG0756; EC 3.6.1.23): F3W81_RS10625 (WP_193079144.1, 153 aa)
  dUTP + H2O = dUMP + diphosphate + H(+)
- ThyX, Thymidylate synthase, FAD-dependent (COG1351; EC 2.1.1.148): F3W81_RS10520 (WP_193079126.1, 302 aa)
  dUMP + (6R)-5,10-methylene-5,6,7,8-tetrahydrofolate + NADPH + H(+) = dTMP + (6S)-5,6,7,8-tetrahydrofolate + NADP(+)
- Tmk, Thymidylate kinase (COG0125; EC 2.7.4.9): F3W81_RS18505 (WP_193080900.1, 211 aa)
  dTMP + ATP = dTDP + ADP
Not found in this genome: NrdD (COG1328), Dut2 (COG4508), ThyA (COG0207)
